Pathway: Phosphonate and phosphinate metabolism - Leishmania orientalis
KEGG pathway loi00440
Organism: Leishmania orientalis (Eukaryotes > Protists > Euglenozoa > Kinetoplasts)
Projected from a reference pathway through KEGG orthologs, so not all of it need apply to this organism.
Class: Metabolism > Metabolism of other amino acids

Reactions
- 2-Aminoethylphosphonate => CMP-2-aminoethylphosphonate. CTP + 2-Aminoethylphosphonate <=> Diphosphate + CMP-2-aminoethylphosphonate (R04247, EC 2.7.7.14). Catalysed by ethanolamine-phosphate cytidylyltransferase: LSCM4_02759 (92358713).
- CMP-2-aminoethylphosphonate => Diacylglyceryl-2-aminoethylphosphonate. CMP-2-aminoethylphosphonate + 1,2-Diacyl-sn-glycerol <=> CMP + Diacylglyceryl-2-aminoethylphosphonate (R04920, EC 2.7.8.1). Catalysed by ethanolaminephosphotransferase: LSCM4_00627 (92356638).
